A KEGG organism pathway
Organism: Ectothiorhodospira haloalkaliphila (Prokaryotes > Bacteria > other Gammaproteobacteria > Ectothiorhodospira)
Genes are placed on KEGG's reference pathway by orthology. The organism may not use every step.
Only part of this genome's gene assignments is listed here.

[Reactions]
1-Acyl-sn-glycerol 3-phosphate => Phosphatidate. Phosphatidate + CoA <=> 1-Acyl-sn-glycerol 3-phosphate + Acyl-CoA (R02241, EC 2.3.1.51). Catalysed by 1-acyl-sn-glycerol-3-phosphate acyltransferase: M911_16495.
Acyl phosphate + sn-Glycerol 3-phosphate => 1-Acyl-sn-glycerol 3-phosphate. Acyl phosphate + sn-Glycerol 3-phosphate <=> 1-Acyl-sn-glycerol 3-phosphate + Orthophosphate (R12241, EC 2.3.1.275). Catalysed by acyl phosphate:glycerol-3-phosphate acyltransferase: M911_15520.
1,2-Diacyl-sn-glycerol => Phosphatidate. ATP + 1,2-Diacyl-sn-glycerol <=> ADP + Phosphatidate (R02240, EC 2.7.1.107). Catalysed by diacylglycerol kinase (ATP): M911_13685.
D-Glycerate => 2-Phospho-D-glycerate. D-Glycerate + ATP <=> 2-Phospho-D-glycerate + ADP (R08572, EC 2.7.1.165). Catalysed by glycerate 2-kinase: M911_03850.
Acyl-[acyl-carrier protein] => Acyl phosphate. Acyl-[acyl-carrier protein] + Orthophosphate <=> Acyl phosphate + Acyl-carrier protein (R12240, EC 2.3.1.274). Catalysed by phosphate acyltransferase: M911_09585.

This pathway is Glycerolipid metabolism - Ectothiorhodospira haloalkaliphila.
KEGG pathway hhc00561
Class: Metabolism > Lipid metabolism
